A KEGG organism pathway
Organism: Cohnella abietis (Prokaryotes > Bacteria > Bacilli > Cohnella)
Projected from a reference pathway through KEGG orthologs, so not all of it need apply to this organism.

Genes:
  KCTCHS21_58990: hypothetical protein [K13444; EC 1.8.3.7]
  KCTCHS21_61060: hypothetical protein [K13444; EC 1.8.3.7]
  KCTCHS21_49340: glucosylceramidase [K01201; EC 3.2.1.45]
  srfJ (KCTCHS21_52160): glycosyl hydrolase [K01201; EC 3.2.1.45]
  KCTCHS21_61100: alpha-N-acetylglucosaminidase [K01205; EC 3.2.1.50]
  KCTCHS21_49230: alpha-L-fucosidase [K01206; EC 3.2.1.51]
  KCTCHS21_34920: N-acetyl-beta-D-glucosaminidase [K12373; EC 3.2.1.52]
  KCTCHS21_59250: N-acetyl-beta-D-glucosaminidase [K12373; EC 3.2.1.52]
  KCTCHS21_13440: beta-mannosidase [K01192; EC 3.2.1.25]
  KCTCHS21_21230: beta-mannosidase [K01192; EC 3.2.1.25]
  KCTCHS21_51290: beta-mannosidase [K01192; EC 3.2.1.25]
  KCTCHS21_59700: beta-mannosidase [K01192; EC 3.2.1.25]

The pathway described above: Lysosome - Cohnella abietis
KEGG pathway cohn04142
Class: Cellular Processes > Transport and catabolism
